Isopentenyl diphosphate biosynthesis via DXP pathway in Candidatus Odyssella acanthamoebae

Class: Isoprenoid biosynthesis. Proteins placed by automatic annotation (unreviewed entries).

Sub-pathway: isopentenyl diphosphate from 1-deoxy-D-xylulose 5-phosphate
Step 1 of 6: 1-deoxy-D-xylulose-5-phosphate reductoisomerase (EC 1.1.1.267). Genes: dxr (ID47_03045, A0A077ARZ4)
  2-C-methyl-D-erythritol 4-phosphate + NADP(+) = 1-deoxy-D-xylulose 5-phosphate + NADPH + H(+) [RHEA:13717]
Step 3 of 6: 4-(cytidine 5'-diphospho)-2-C-methyl-D-erythritol kinase (EC 2.7.1.148). Genes: ispE (ID47_08935, A0A077AYW8)
  4-CDP-2-C-methyl-D-erythritol + ATP = 4-CDP-2-C-methyl-D-erythritol 2-phosphate + ADP + H(+) [RHEA:18437]
Step 4 of 6: 2-C-methyl-D-erythritol 2,4-cyclodiphosphate synthase (EC 4.6.1.12). Genes: ispF (ID47_08900, A0A077AYW3)
  4-CDP-2-C-methyl-D-erythritol 2-phosphate = 2-C-methyl-D-erythritol 2,4-cyclic diphosphate + CMP [RHEA:23864]
Step 5 of 6: (E)-4-hydroxy-3-methylbut-2-enyl-diphosphate synthase (flavodoxin) (EC 1.17.7.3). Genes: ispG (ID47_09925, A0A077AZA0)
  (2E)-4-hydroxy-3-methylbut-2-enyl diphosphate + oxidized [flavodoxin] + H2O + 2 H(+) = 2-C-methyl-D-erythritol 2,4-cyclic diphosphate + reduced [flavodoxin] [RHEA:43604]
Step 6 of 6: 4-hydroxy-3-methylbut-2-enyl diphosphate reductase (EC 1.17.7.4). Genes: ispH (ID47_11735, A0A077AZ17)
  isopentenyl diphosphate + 2 oxidized [2Fe-2S]-[ferredoxin] + H2O = (2E)-4-hydroxy-3-methylbut-2-enyl diphosphate + 2 reduced [2Fe-2S]-[ferredoxin] + 2 H(+) [RHEA:24488]
  dimethylallyl diphosphate + 2 oxidized [2Fe-2S]-[ferredoxin] + H2O = (2E)-4-hydroxy-3-methylbut-2-enyl diphosphate + 2 reduced [2Fe-2S]-[ferredoxin] + 2 H(+) [RHEA:24825]
